Fatty acid beta-oxidation in Candidatus Filomicrobium marinum

Class: Lipid metabolism. Proteins placed by automatic annotation (unreviewed entries).

Member: long-chain-acyl-CoA dehydrogenase (EC 1.3.8.8); medium-chain acyl-CoA dehydrogenase (EC 1.3.8.7). Genes: fadE (YBN1229_v1_3031, A0A0D6JI26)
  a long-chain 2,3-saturated fatty acyl-CoA + oxidized [electron-transfer flavoprotein] + H(+) = a long-chain (2E)-enoyl-CoA + reduced [electron-transfer flavoprotein] [RHEA:17721]
  a medium-chain 2,3-saturated fatty acyl-CoA + oxidized [electron-transfer flavoprotein] + H(+) = a medium-chain (2E)-enoyl-CoA + reduced [electron-transfer flavoprotein] [RHEA:14477]
Member: 3-hydroxyacyl-CoA dehydrogenase (EC 1.1.1.35). Genes: YBN1229_v1_3032 (A0A0D6JHY3)
  a (3S)-3-hydroxyacyl-CoA + NAD(+) = a 3-oxoacyl-CoA + NADH + H(+) [RHEA:22432]
